Complex: Predicted complex GMPS-UBE2L3
Organism: Homo sapiens
Complex Portal accession: CPX-10709

Components:
1. GMPS (GMP synthase [glutamine-hydrolyzing], UniProt P49915)
2. UBE2L3 (Ubiquitin-conjugating enzyme E2 L3, UniProt P68036)

hu.MAP: huMAP3_03167.1
Evidence: machine learning method evidence used in automatic assertion (ECO:0008004)